Tricarboxylic acid cycle in Pantoea conspicua

Class: Carbohydrate metabolism. Proteins placed by automatic annotation (unreviewed entries).

Sub-pathway: succinate from succinyl-CoA (ligase route)
Step 1 of 1: succinate--CoA ligase (ADP-forming) (EC 6.2.1.5); succinate--CoA ligase (GDP-forming) (EC 6.2.1.4). Genes: sucD (HA41_03815, A0A1X1C0W9), sucC (HA41_03810, A0A1X1C0X3)
  succinate + ATP + CoA = succinyl-CoA + ADP + phosphate [RHEA:17661]
  GTP + succinate + CoA = succinyl-CoA + GDP + phosphate [RHEA:22120]

Sub-pathway: fumarate from succinate (eukaryal route)
Step 1 of 1: succinate dehydrogenase (EC 1.3.5.1). Genes: HA41_03790 (A0A1X1C0W5)
  a quinone + succinate = fumarate + a quinol [RHEA:40523]

Sub-pathway: (S)-malate from fumarate
Step 1 of 1: fumarate hydratase (EC 4.2.1.2). Genes: fumC (HA41_15310, A0A1X1BT24)
  (S)-malate = fumarate + H2O [RHEA:12460]

Sub-pathway: oxaloacetate from (S)-malate (quinone route)
Step 1 of 1: malate dehydrogenase (quinone) (EC 1.1.5.4). Genes: mqo (HA41_15655, A0A1X1BSY5)
  (S)-malate + a quinone = a quinol + oxaloacetate [RHEA:46012]

Sub-pathway: isocitrate from oxaloacetate
Step 1 of 2: citrate synthase (unknown stereospecificity) (EC 2.3.3.16); citrate (Si)-synthase (EC 2.3.3.1). Genes: HA41_03775 (A0A1X1C0T5)
  oxaloacetate + acetyl-CoA + H2O = citrate + CoA + H(+) [RHEA:16845]
Step 2 of 2: aconitate hydratase (EC 4.2.1.3); 2-methylisocitrate dehydratase (EC 4.2.1.99). Genes: HA41_01570 (A0A1X1C2B1)
  citrate = D-threo-isocitrate [RHEA:10336]
  (2S,3R)-3-hydroxybutane-1,2,3-tricarboxylate = 2-methyl-cis-aconitate + H2O [RHEA:17941]

Not placed at a step:
Other members. Genes: HA41_03785 (A0A1X1C104)
